MapMan bin: Vesicle trafficking > Golgi-ER retrograde trafficking > vesicle tethering > COG tethering complex > component COG2
Species: Punica granatum
Database: MapMan bin assignment (PLAZA 5.0)
Identifier: 22.2.3.1.2
Parent bin: Vesicle trafficking > Golgi-ER retrograde trafficking > vesicle tethering > COG tethering complex

Genes assigned to this bin (1):
- PGR083G0162
